MapMan bin: Protein homeostasis > ubiquitin-proteasome system > ubiquitin-fold protein conjugation > UFM conjugation > ubiquitin-fold protein (UFM)
Species: Allium sativum
Database: MapMan bin assignment (PLAZA 5.0)
Identifier: 19.2.2.6.1
Parent bin: Protein homeostasis > ubiquitin-proteasome system > ubiquitin-fold protein conjugation > UFM conjugation

Genes assigned to this bin (3):
- Asa5G00031
- Asa5G00030
- Asa3G01229
